Organism: Fragaria vesca
Source: MapMan bin assignment (PLAZA 5.0)

Genes assigned to this bin (1):
- FvH4_5g22590

MapMan bin: Protein translocation > endoplasmic reticulum > co-translational insertion system > SRP (signal recognition particle) complex > component SRP14
Identifier: 23.3.1.1.4
Parent bin: Protein translocation > endoplasmic reticulum > co-translational insertion system > SRP (signal recognition particle) complex
